One subsystem of EMBL GEMs Prauserella rugosa NRRL B 2295, a genome-scale metabolic model of Prauserella rugosa NRRL B 2295: 93 reactions and 69 genes.
The model file names no subsystems; reactions are grouped by the subsystem or pathway that their identifiers have in BiGG, VMH, KEGG or MetaCyc, so a group may be only a fragment of its pathway.

1. 2 Phosphoglycolate transport inout via proton symport
   H+ [extracellular space] + 2-Phosphoglycolate [extracellular space] <-> 2-Phosphoglycolate [cytosol] + H+ [cytosol]

2. 5 Methylthio D ribose transport inout via proton symport
   5-Methylthio-D-ribose [extracellular space] + H+ [extracellular space] <-> 5-Methylthio-D-ribose [cytosol] + H+ [cytosol]

3. L arabinitol transport via passive diffusion
   L Arabinitol [extracellular space] <-> L Arabinitol [cytosol]

4. ACYSBMNt
   Acetyl-cystine-bimane [cytosol] <-> Acetyl-cystine-bimane [extracellular space]

5. Adenosine transport in via proton symport
   Adenosine [extracellular space] + H+ [extracellular space] -> Adenosine [cytosol] + H+ [cytosol]
   Genes: WP_030530857.1

6. L-arabinose transport via proton symport
   L-Arabinose [extracellular space] + H+ [extracellular space] <-> L-Arabinose [cytosol] + H+ [cytosol]
   Genes: WP_030531900.1

7. L aspartate reversible transport via proton symport
   L-Aspartate [extracellular space] + H+ [extracellular space] <-> L-Aspartate [cytosol] + H+ [cytosol]
   Genes: WP_030532540.1

8. BMNt
   Bimane [cytosol] <-> Bimane [extracellular space]

9. R R  butanediol transport
   R R 2 3 Butanediol [cytosol] <-> R R 2 3 Butanediol [extracellular space]

10. Butanesulfonate transport via ABC system
   ATP [cytosol] + H2O [cytosol] + Butanesulfonate [extracellular space] -> ADP [cytosol] + H+ [cytosol] + Phosphate [cytosol] + Butanesulfonate [cytosol]
   Genes: WP_030533236.1 and WP_051757825.1 and WP_084705753.1

11. Cadmium transport out via ABC system, EC 3.6.3.46
   ATP [cytosol] + Cadmium [cytosol] + H2O [cytosol] -> ADP [cytosol] + H+ [cytosol] + Phosphate [cytosol] + Cadmium [extracellular space]
   Genes: WP_084705870.1

12. Choline transport via ABC system
   ATP [cytosol] + H2O [cytosol] + Choline [extracellular space] -> ADP [cytosol] + Choline [cytosol] + H+ [cytosol] + Phosphate [cytosol]
   Genes: (WP_030530124.1 and WP_030530275.1) or (WP_030533100.1 and WP_030533101.1 and WP_030533102.1 and WP_030533103.1)

13. Citrate transport in via Mg complex
   Citrate [extracellular space] + H+ [extracellular space] + Magnesium [extracellular space] -> Citrate [cytosol] + H+ [cytosol] + Magnesium [cytosol]
   Genes: WP_030530852.1

14. Citrate transport in via Mn complex
   Citrate [extracellular space] + H+ [extracellular space] + Mn2+ [extracellular space] -> Citrate [cytosol] + H+ [cytosol] + Mn2+ [cytosol]
   Genes: WP_030530852.1

15. Citrate transport in via Ni complex
   Citrate [extracellular space] + H+ [extracellular space] + Nickel [extracellular space] -> Citrate [cytosol] + H+ [cytosol] + Nickel [cytosol]
   Genes: WP_030530852.1

16. Citrate transport in via Ca complex
   Calcium [extracellular space] + Citrate [extracellular space] + H+ [extracellular space] -> Calcium [cytosol] + Citrate [cytosol] + H+ [cytosol]
   Genes: WP_030530852.1

17. Chloride transport via proton antiport (2:1) (periplasm)
   H+ [cytosol] + 2 Chloride [extracellular space] <-> 2 Chloride [cytosol] + H+ [extracellular space]

18. L-carnitine transport via ABC system
   ATP [cytosol] + H2O [cytosol] + L-Carnitine [extracellular space] -> ADP [cytosol] + L-Carnitine [cytosol] + H+ [cytosol] + Phosphate [cytosol]
   Genes: (WP_030530124.1 and WP_030530275.1) or (WP_030533100.1 and WP_030533101.1 and WP_030533102.1 and WP_030533103.1)

19. Cytosine transport in via proton symport
   Cytosine [extracellular space] + H+ [extracellular space] -> Cytosine [cytosol] + H+ [cytosol]
   Genes: WP_030530857.1 or WP_084705613.1

20. Diacetyl transport out via proton antiport
   H+ [extracellular space] + Diacetyl [cytosol] -> H+ [cytosol] + Diacetyl [extracellular space]

21. Ethanolamine transport inout via proton symport
   Ethanolamine [extracellular space] + H+ [extracellular space] -> Ethanolamine [cytosol] + H+ [cytosol]
   Genes: WP_030531923.1

22. Ethanesulfonate transport via ABC system
   ATP [cytosol] + H2O [cytosol] + Ethanesulfonate [extracellular space] -> ADP [cytosol] + H+ [cytosol] + Phosphate [cytosol] + Ethanesulfonate [cytosol]
   Genes: WP_030533236.1 and WP_051757825.1 and WP_084705753.1

23. Iron (II) transport via ABC system
   ATP [cytosol] + H2O [cytosol] + Fe2+ [extracellular space] -> ADP [cytosol] + Fe2+ [cytosol] + H+ [cytosol] + Phosphate [cytosol]
   Genes: WP_084705845.1 or (WP_084705945.1 and WP_084705977.1)

24. Iron (III) transport via ABC system, EC 3.6.3.30
   ATP [cytosol] + H2O [cytosol] + Fe3+ [extracellular space] -> ADP [cytosol] + Fe3+ [cytosol] + H+ [cytosol] + Phosphate [cytosol]
   Genes: WP_084705945.1 and WP_084705977.1

25. Formate transport in via proton symport
   Formate [extracellular space] + H+ [extracellular space] -> Formate [cytosol] + H+ [cytosol]
   Genes: WP_030531479.1

26. D-fructose transport in via proton symport (periplasm)
   D-Fructose [periplasm] + H+ [periplasm] -> D-Fructose [cytosol] + H+ [cytosol]
   Genes: WP_036875505.1

27. Fumarate reversible transport via symport
   Fumarate [extracellular space] + H+ [extracellular space] <-> Fumarate [cytosol] + H+ [cytosol]
   Genes: WP_030532540.1 or WP_084705974.1

28. D-galactonate transport via proton symport, reversible
   D-Galactonate [extracellular space] + H+ [extracellular space] <-> D-Galactonate [cytosol] + H+ [cytosol]
   Genes: WP_084705629.1

29. D galactose transport in via proton symport
   D-Galactose [extracellular space] + H+ [extracellular space] -> D-Galactose [cytosol] + H+ [cytosol]
   Genes: WP_030531900.1

30. D-galacturonate transport via proton symport, reversible
   D-Galacturonate [extracellular space] + H+ [extracellular space] <-> D-Galacturonate [cytosol] + H+ [cytosol]
   Genes: WP_030530094.1

31. D-glucose transport via ABC system, EC 3.6.3.17
   ATP [cytosol] + H2O [cytosol] + D-Glucose [extracellular space] -> ADP [cytosol] + D-Glucose [cytosol] + H+ [cytosol] + Phosphate [cytosol]
   Genes: WP_030533305.1 and WP_030533306.1 and WP_030533307.1

32. D gluconate transport via proton symport
   H+ [extracellular space] + D Gluconate [extracellular space] -> H+ [cytosol] + D Gluconate [cytosol]
   Genes: WP_030533390.1

33. D-gluconate transport via proton symport, reversible
   D-Gluconate [extracellular space] + H+ [extracellular space] <-> D-Gluconate [cytosol] + H+ [cytosol]
   Genes: WP_030533390.1 or WP_030534053.1

34. D-glucuronate transport via proton symport, reversible
   D-Glucuronate [extracellular space] + H+ [extracellular space] <-> D-Glucuronate [cytosol] + H+ [cytosol]
   Genes: WP_030530094.1

35. L-glutamine transport via ABC system, EC 3.6.3.21
   ATP [cytosol] + H2O [cytosol] + L-Glutamine [extracellular space] -> ADP [cytosol] + L-Glutamine [cytosol] + H+ [cytosol] + Phosphate [cytosol]
   Genes: WP_030530327.1 and WP_030532418.1 and WP_030532421.1 and WP_030533691.1

36. L-glutamate transport via ABC system, EC 3.6.3.21
   ATP [cytosol] + H2O [cytosol] + L-Glutamate [extracellular space] -> ADP [cytosol] + L-Glutamate [cytosol] + H+ [cytosol] + Phosphate [cytosol]
   Genes: WP_030530327.1 and WP_030530328.1

37. L glutamate transport via proton symport  reversible
   L-Glutamate [extracellular space] + H+ [extracellular space] <-> L-Glutamate [cytosol] + H+ [cytosol]
   Genes: WP_030532540.1

38. Glucan transport via ATP transporter
   ATP [cytosol] + H2O [cytosol] + Beta-1,3/1,4-glucan (Barley, n=6, Glc beta1->3,4 Glc) [extracellular space] -> ADP [cytosol] + H+ [cytosol] + Phosphate [cytosol] + Beta-1,3/1,4-glucan (Barley, n=6, Glc beta1->3,4 Glc) [cytosol]

39. Glucan transport via ATP transporter
   ATP [cytosol] + H2O [cytosol] + Beta-1,3/1,4-glucan (Barley, n=4, Glc beta1->3,4 Glc) [extracellular space] -> ADP [cytosol] + H+ [cytosol] + Phosphate [cytosol] + Beta-1,3/1,4-glucan (Barley, n=4, Glc beta1->3,4 Glc) [cytosol]

40. Glycerol 3 phosphate transport in via proton symport
   Glycerol 3-phosphate [extracellular space] + H+ [extracellular space] -> Glycerol 3-phosphate [cytosol] + H+ [cytosol]
   Genes: WP_030532755.1

41. Glycine betaine transport via ABC system
   ATP [cytosol] + H2O [cytosol] + Glycine betaine [extracellular space] -> ADP [cytosol] + Glycine betaine [cytosol] + H+ [cytosol] + Phosphate [cytosol]
   Genes: (WP_030530124.1 and WP_030530275.1) or (WP_030533484.1 and WP_030533485.1 and WP_051757806.1) or (WP_030533100.1 and WP_030533101.1 and WP_030533102.1 and WP_030533103.1)

42. Glycine betaine transport via proton symport, reversible
   Glycine betaine [extracellular space] + H+ [extracellular space] <-> Glycine betaine [cytosol] + H+ [cytosol]
   Genes: WP_036875479.1 or WP_084705580.1

43. Glycogen transport in
   Glycogen [extracellular space] -> Glycogen [cytosol]

44. Glycerol transport via uniport (facilitated diffusion)
   Glycerol [extracellular space] -> Glycerol [cytosol]
   Genes: WP_030531572.1

45. Hexanesulfonate transport via ABC system
   ATP [cytosol] + H2O [cytosol] + Hexanesulfonate [extracellular space] -> ADP [cytosol] + H+ [cytosol] + Phosphate [cytosol] + Hexanesulfonate [cytosol]
   Genes: WP_030533236.1 and WP_051757825.1 and WP_084705753.1

46. Mercury transport
   Hg2+ [extracellular space] <-> Hg2+ [cytosol]
   Genes: WP_030533222.1

47. Isocitrate transport in via Mg complex
   H+ [extracellular space] + Magnesium [extracellular space] + Isocitrate [extracellular space] -> H+ [cytosol] + Isocitrate [cytosol] + Magnesium [cytosol]
   Genes: WP_030530852.1

48. Inosine transport in via proton symport
   H+ [extracellular space] + Inosine [extracellular space] -> H+ [cytosol] + Inosine [cytosol]
   Genes: WP_030530857.1

49. Inositol transport in via proton symport
   H+ [extracellular space] + Myo-Inositol [extracellular space] <-> H+ [cytosol] + Myo-Inositol [cytosol]
   Genes: WP_036876247.1

50. Isethionate transport via ABC system
   ATP [cytosol] + H2O [cytosol] + Isethionate [extracellular space] -> ADP [cytosol] + H+ [cytosol] + Phosphate [cytosol] + Isethionate [cytosol]
   Genes: WP_030533236.1 and WP_051757825.1 and WP_084705753.1

51. Laminoribiose transport via ABC-transporter
   ATP [cytosol] + H2O [cytosol] + Laminaribiose [extracellular space] -> ADP [cytosol] + H+ [cytosol] + Phosphate [cytosol] + Laminaribiose [cytosol]

52. D malate transport in via proton symport
   H+ [extracellular space] + D-Malate [extracellular space] -> H+ [cytosol] + D-Malate [cytosol]

53. L malate reversible transport via proton symport
   H+ [extracellular space] + L-Malate [extracellular space] <-> H+ [cytosol] + L-Malate [cytosol]
   Genes: WP_030532540.1 or WP_084705974.1

54. Namalate symporter
   L-Malate [extracellular space] + Sodium [extracellular space] -> L-Malate [cytosol] + Sodium [cytosol]
   Genes: WP_084705847.1

55. Maltose transport via ABC system, EC 3.6.3.19
   ATP [cytosol] + H2O [cytosol] + Maltose [extracellular space] -> ADP [cytosol] + H+ [cytosol] + Maltose [cytosol] + Phosphate [cytosol]
   Genes: WP_030533305.1 and WP_030533306.1 and WP_030533307.1

56. MALTHPabc
   ATP [cytosol] + H2O [cytosol] + Maltoheptaose [extracellular space] -> ADP [cytosol] + H+ [cytosol] + Maltoheptaose [cytosol] + Phosphate [cytosol]
   Genes: WP_030533305.1 and WP_030533306.1 and WP_030533307.1

57. L-methionine transport via ABC system
   ATP [cytosol] + H2O [cytosol] + L-Methionine [extracellular space] -> ADP [cytosol] + H+ [cytosol] + L-Methionine [cytosol] + Phosphate [cytosol]

58. Magnesium transport in/out via permease (no H+)
   Magnesium [extracellular space] -> Magnesium [cytosol]
   Genes: WP_030532561.1 or WP_030533310.1

59. Manganese transport via ABC system, EC 3.6.3.35
   ATP [cytosol] + H2O [cytosol] + Mn2+ [extracellular space] -> ADP [cytosol] + H+ [cytosol] + Mn2+ [cytosol] + Phosphate [cytosol]
   Genes: WP_030532250.1 or (WP_030533790.1 and WP_030533793.1 and WP_036877355.1 and WP_084705991.1)

60. Manganese transport in via proton symport
   H+ [extracellular space] + Mn2+ [extracellular space] -> H+ [cytosol] + Mn2+ [cytosol]
   Genes: WP_030530300.1 or WP_036876264.1

61. Molybdate transport via ABC system, EC 3.6.3.29
   ATP [cytosol] + H2O [cytosol] + Molybdate [extracellular space] -> ADP [cytosol] + H+ [cytosol] + Molybdate [cytosol] + Phosphate [cytosol]

62. Methanesulfonate transport via ABC system
   ATP [cytosol] + H2O [cytosol] + Methanesulfonate [extracellular space] -> ADP [cytosol] + H+ [cytosol] + Methanesulfonate [cytosol] + Phosphate [cytosol]
   Genes: WP_030533236.1 and WP_051757825.1 and WP_084705753.1

63. Sodium proton antiporter (H:NA is 2)
   Sodium [cytosol] + 2 H+ [extracellular space] -> 2 H+ [cytosol] + Sodium [extracellular space]
   Genes: WP_030532066.1

64. O-antigen unit (O5) translocase
   H+ [periplasm] + Undecaprenyl diphosphate galactose-rhamnose-mannose-abequose-acetyl [cytosol] -> H+ [cytosol] + Undecaprenyl diphosphate galactose-rhamnose-mannose-abequose-acetyl [periplasm]

65. O-antigen unit (O5) translocase
   Undecaprenyl diphosphate galactose-rhamnose-mannose-abequose-acetyl [periplasm] -> Undecaprenyl diphosphate galactose-rhamnose-mannose-abequose-acetyl [extracellular space]

66. Phosphate transport via ABC system, EC 3.6.3.27
   ATP [cytosol] + H2O [cytosol] + Phosphate [extracellular space] -> ADP [cytosol] + H+ [cytosol] + 2 Phosphate [cytosol]
   Genes: WP_030533740.1

67. L-proline transport via ABC system
   ATP [cytosol] + H2O [cytosol] + L-Proline [extracellular space] -> ADP [cytosol] + H+ [cytosol] + Phosphate [cytosol] + L-Proline [cytosol]
   Genes: (WP_030530124.1 and WP_030530275.1) or (WP_030533484.1 and WP_030533485.1 and WP_051757806.1) or (WP_030533100.1 and WP_030533101.1 and WP_030533102.1 and WP_030533103.1)

68. D-ribose transport via ABC system, EC 3.6.3.17
   ATP [cytosol] + H2O [cytosol] + D-Ribose [extracellular space] -> ADP [cytosol] + H+ [cytosol] + Phosphate [cytosol] + D-Ribose [cytosol]
   Genes: WP_030533305.1 and WP_030533306.1 and WP_030533307.1

69. SKMt2
   H+ [extracellular space] + Shikimate [extracellular space] <-> H+ [cytosol] + Shikimate [cytosol]
   Genes: WP_084705796.1

70. Sulfate transport in via proton symport
   H+ [extracellular space] + Sulfate [extracellular space] -> H+ [cytosol] + Sulfate [cytosol]
   Genes: WP_030533755.1 or WP_084705843.1

71. Sulfoacetate transport via ABC system
   ATP [cytosol] + H2O [cytosol] + Sulfoacetate [extracellular space] -> ADP [cytosol] + H+ [cytosol] + Phosphate [cytosol] + Sulfoacetate [cytosol]
   Genes: WP_030533236.1 and WP_051757825.1 and WP_084705753.1

72. Taurine transport via ABC system, EC 3.6.3.36
   ATP [cytosol] + H2O [cytosol] + Taurine [extracellular space] -> ADP [cytosol] + H+ [cytosol] + Phosphate [cytosol] + Taurine [cytosol]
   Genes: WP_030533236.1 and WP_051757825.1 and WP_084705753.1

73. L threonine reversible transport via proton symport
   H+ [extracellular space] + L-Threonine [extracellular space] <-> H+ [cytosol] + L-Threonine [cytosol]
   Genes: WP_030532274.1

74. Trehalose  transport via ABC system
   ATP [cytosol] + H2O [cytosol] + Trehalose [extracellular space] -> ADP [cytosol] + H+ [cytosol] + Phosphate [cytosol] + Trehalose [cytosol]
   Genes: WP_030533305.1 and WP_030533306.1 and WP_030533307.1

75. Uracil transport in via proton symport
   H+ [extracellular space] + Uracil [extracellular space] -> H+ [cytosol] + Uracil [cytosol]
   Genes: WP_030530765.1 or WP_036876412.1

76. Urate permease
   H+ [extracellular space] + Urate [extracellular space] <-> H+ [cytosol] + Urate [cytosol]
   Genes: WP_084705728.1

77. Xanthine transport in via proton symport
   H+ [extracellular space] + Xanthine [extracellular space] -> H+ [cytosol] + Xanthine [cytosol]
   Genes: WP_084705728.1

78. Xylotriose ABC transport
   ATP [cytosol] + H2O [cytosol] + Xylotriose [extracellular space] -> ADP [cytosol] + H+ [cytosol] + Phosphate [cytosol] + Xylotriose [cytosol]

79. D-xylose transport via ABC system
   ATP [cytosol] + H2O [cytosol] + D-Xylose [extracellular space] -> ADP [cytosol] + H+ [cytosol] + Phosphate [cytosol] + D-Xylose [cytosol]
   Genes: (WP_030533305.1 and WP_030533306.1 and WP_030533307.1) or (WP_030533535.1 and WP_030533537.1 and WP_051757995.1)

80. Oligo-xylan ABC transport
   ATP [cytosol] + H2O [cytosol] + Xylan (4 backbone units, 1 glcur side chain) [extracellular space] -> ADP [cytosol] + H+ [cytosol] + Phosphate [cytosol] + Xylan (4 backbone units, 1 glcur side chain) [cytosol]

81. Xylobiose ABC transport
   ATP [cytosol] + H2O [cytosol] + Xylobiose [extracellular space] -> ADP [cytosol] + H+ [cytosol] + Phosphate [cytosol] + Xylobiose [cytosol]

82. D-xylose transport in via proton symport
   H+ [extracellular space] + D-Xylose [extracellular space] -> H+ [cytosol] + D-Xylose [cytosol]
   Genes: WP_030531900.1 or WP_084705605.1

83. Cadminum transport out via antiport
   Cadmium [cytosol] + H+ [extracellular space] + Potassium [extracellular space] -> H+ [cytosol] + Potassium [cytosol] + Cadmium [extracellular space]
   Genes: WP_030534042.1

84. NAKtr
   Potassium [cytosol] + Sodium [extracellular space] -> Sodium [cytosol] + Potassium [extracellular space]
   Genes: WP_030533949.1

85. Zinc transport out via antiport
   Zinc [cytosol] + H+ [extracellular space] + Potassium [extracellular space] -> H+ [cytosol] + Potassium [cytosol] + Zinc [extracellular space]
   Genes: WP_030534042.1

86. Citrate transport in via Zn complex
   Citrate [extracellular space] + H+ [extracellular space] + Zinc [extracellular space] -> Citrate [cytosol] + H+ [cytosol] + Zinc [cytosol]
   Genes: WP_030530852.1

87. Zinc transport via ABC system, EC 3.6.3.5
   ATP [cytosol] + H2O [cytosol] + Zinc [extracellular space] -> ADP [cytosol] + H+ [cytosol] + Phosphate [cytosol] + Zinc [cytosol]
   Genes: WP_030532250.1

88. Citrate transport in via Co complex
   Citrate [extracellular space] + Co2+ [extracellular space] + H+ [extracellular space] -> Citrate [cytosol] + Co2+ [cytosol] + H+ [cytosol]
   Genes: WP_030530852.1

89. Cobalt (Co+2) transport via diffusion (extracellular to cytoplasm)
   Co2+ [cytosol] <-> Co2+ [extracellular space]
   Genes: WP_030533310.1

90. Copper transport via ABC system, EC 3.6.3.4
   ATP [cytosol] + H2O [cytosol] + Cu2+ [extracellular space] -> ADP [cytosol] + Cu2+ [cytosol] + H+ [cytosol] + Phosphate [cytosol]
   Genes: WP_084705933.1

91. Copper export via ATPase, EC 3.6.3.4
   ATP [cytosol] + Cu2+ [cytosol] + H2O [cytosol] -> ADP [cytosol] + H+ [cytosol] + Phosphate [cytosol] + Cu2+ [extracellular space]
   Genes: WP_084705933.1

92. Nitrate transport in via proton symport
   Nitrate [cytosol] + H+ [extracellular space] -> H+ [cytosol] + Nitrate [extracellular space]

93. Nitrate transport in via nitrite antiport
   Nitrite [cytosol] + Nitrate [extracellular space] -> Nitrate [cytosol] + Nitrite [extracellular space]
   Genes: WP_030532755.1

Subsystem: Transport